O-Antigen repeat unit biosynthesis - Lysinibacillus varians
KEGG pathway lgy00542
Organism: Lysinibacillus varians (Prokaryotes > Bacteria > Bacilli > Lysinibacillus)
The steps and any description are KEGG's general ones. This genome's genes are matched to them by orthology.
Class: Metabolism > Glycan biosynthesis and metabolism

## Genes
- T479_03170: UDP-phosphate N-acetylglucosaminyl 1-phosphate transferase [K02851; EC 2.7.8.33, 2.7.8.35]
